Organism: Caenorhabditis elegans

Inferred computationally, by protein orthology, from the curated human pathway; names of forms and residue numbers follow that pathway's proteins.

Steps in order:

1. Crotonoyl-CoA+H2O => (S)-3-Hydroxybutanoyl-CoA
Equation: H2O + Crotonoyl-CoA → 3HB-CoA
Location: mitochondrial matrix
Catalysed by: ECHS1 hexamer, enoyl-CoA hydratase activity (active unit: ECHS1 (ech-6)) (EC 4.2.1.17)
Where:
  3HB-CoA = (S)-3-hydroxybutanoyl-CoA(4-)
  ECHS1 hexamer = complex of 6 ECHS1 (ech-6)
PMID: 13295248
Follows, from another pathway: glutaryl-CoA + FAD => crotonyl-CoA + FADH2 + CO2
Followed by: step 2

2. (S)-Hydroxybutanoyl-CoA+NAD => Acetoacetyl-CoA+NADH+H
Equation: 3HB-CoA + NAD → ACA-CoA + NADH + H+
Location: mitochondrial matrix
Catalysed by: HADH dimer, (3S)-3-hydroxyacyl-CoA dehydrogenase (NAD+) activity (EC 1.1.1.35)
Where:
  ACA-CoA = acetoacetyl-CoA(4-)
  HADH dimer = complex of 2 HADH (B0272.3)
PMID: 8687463, 10231530

Members (2): B0272.3, ech-6

These steps make up the pathway: Beta oxidation of butanoyl-CoA to acetyl-CoA
Reactome R-CEL-77352; GO: fatty acid beta-oxidation (GO:0006635)

Part of: mitochondrial fatty acid beta-oxidation of saturated fatty acids